Organism: Pygocentrus nattereri. Proteins placed by automatic annotation (unreviewed entries).

Sub-pathway: dTMP from thymine
Step 1 of 2: thymidine phosphorylase (EC 2.4.2.4); pyrimidine-nucleoside phosphorylase (EC 2.4.2.2). Genes: TYMP (A0A3B4DQ76)
  thymidine + phosphate = 2-deoxy-alpha-D-ribose 1-phosphate + thymine [RHEA:16037]

Pathway: dTMP biosynthesis via salvage pathway (pyrimidine metabolism) in Pygocentrus nattereri.
